Purine catabolism in Streptococcus parasanguinis ERR2221190
Subsystem of AGORA2 Streptococcus parasanguinis ERR2221190, a genome-scale metabolic model of Streptococcus parasanguinis ERR2221190, version 2.01. It holds 9 reactions and 8 genes.

1. 5aizc decarboxylase, EC 4.1.1.21
   5-amino-1-(5-phospho-D-ribosyl)imidazole-4-carboxylate + H+ => 5-amino-1-(5-phospho-D-ribosyl)imidazole + CO2  (cytosol)
   Genes: (ERR2221190.contigs.RAST.CDS.994 and ERR2221190.contigs.RAST.CDS.995) or ERR2221190.contigs.RAST.CDS.995 or ERR2221190.contigs.RAST.CDS.994

2. Adenosine Deaminase, EC 3.5.4.4
   Adenosine + H2O + H+ => Inosine + Ammonium  (cytosol)
   Genes: ERR2221190.contigs.RAST.CDS.635

3. Purine-Nucleoside Phosphorylase (Inosine), EC 2.4.2.1, 2.4.2.15
   Inosine + phosphate <=> Hypoxanthine + alpha-D-Ribose 1-phosphate  (cytosol)
   Genes: ERR2221190.contigs.RAST.CDS.585 or ERR2221190.contigs.RAST.CDS.582

4. Purine-Nucleoside Phosphorylase (Deoxyinosine), EC 2.4.2.1, 2.4.2.4
   Deoxyinosine + phosphate <=> 2-Deoxy-D-ribose 1-phosphate + Hypoxanthine  (cytosol)
   Genes: ERR2221190.contigs.RAST.CDS.585 or ERR2221190.contigs.RAST.CDS.582

5. Purine-Nucleoside Phosphorylase (Deoxyadenosine), EC 2.4.2.1
   2-deoxyadenosine + phosphate <=> 2-Deoxy-D-ribose 1-phosphate + Adenine  (cytosol)
   Genes: ERR2221190.contigs.RAST.CDS.582 or ERR2221190.contigs.RAST.CDS.585

6. Purine-Nucleoside Phosphorylase (Deoxyguanosine), EC 2.4.2.1, 2.4.2.4
   Deoxyguanosine + phosphate <=> 2-Deoxy-D-ribose 1-phosphate + Guanine  (cytosol)
   Genes: ERR2221190.contigs.RAST.CDS.582 or ERR2221190.contigs.RAST.CDS.585

7. Purine-Nucleoside Phosphorylase (Guanosine), EC 2.4.2.1, 2.4.2.15
   Guanosine + phosphate <=> Guanine + alpha-D-Ribose 1-phosphate  (cytosol)
   Genes: ERR2221190.contigs.RAST.CDS.585 or ERR2221190.contigs.RAST.CDS.582

8. 5-Nucleotidase (IMP), EC 3.1.3.5, 3.1.3.99
   H2O + IMP => Inosine + phosphate  (cytosol)
   Genes: ERR2221190.contigs.RAST.CDS.767

9. xanthine phosphoribosyltransferase, EC 2.4.2.22, 2.4.2.8
   5-Phospho-alpha-D-ribose 1-diphosphate + Xanthine => Diphosphate + Xanthosine 5-phosphate  (cytosol)
   Genes: ERR2221190.contigs.RAST.CDS.845 or ERR2221190.contigs.RAST.CDS.1589

Genes: ERR2221190.contigs.RAST.CDS.994, ERR2221190.contigs.RAST.CDS.995, ERR2221190.contigs.RAST.CDS.635, ERR2221190.contigs.RAST.CDS.767, ERR2221190.contigs.RAST.CDS.582, ERR2221190.contigs.RAST.CDS.585, ERR2221190.contigs.RAST.CDS.845, ERR2221190.contigs.RAST.CDS.1589